One subsystem of 2497436.3 (emmamglass/ProbioticsAndWomensHealth), a genome-scale metabolic model of Enterobacter quasiroggenkampii: 10 reactions and 35 genes.
The model file names no subsystems; reactions are grouped by the subsystem or pathway that their identifiers have in BiGG, VMH, KEGG or MetaCyc, so a group may be only a fragment of its pathway.
Gene identifiers with a prefix, such as lni:CWR52_17225, appear to be sequence matches in KEGG and can belong to other species.

1. ATP:selenate adenylyltransferase, EC 2.7.7.4
   Selenate + ATP <=> Adenylylselenate + PPi  (cytosol)
   Genes: lni:CWR52_17225 or sno:Snov_3279 or ecle:ECNIH2_18185 or mno:Mnod_1799 or ksc:CD178_02331 or maqu:Maq22A_c18930 or rpe:RPE_1761 or rop:ROP_09870 or actp:B6G06_02445 or wsu:WS1008

2. Hydrogen selenide:NADP+ oxidoreductase, EC 1.8.1.-, 1.8.1.9
   Selenite + 3 NADPH + 4 H+ <=> 3 H2O + 3 NADP + Selenide  (cytosol)
   Genes: tac:Ta0984 or mkn:MKAN_27165 or sali:L593_11230 or mche:BB28_13670 or hdl:HALDL1_09755 or chy:CHY_0560 or eec:EcWSU1_01472 or elm:ELI_0642

3. Selenide,Water Dikinase, EC 2.7.9.3
   Selenide + H2O + ATP <=> Selenophosphate + Phosphate + AMP + H+  (cytosol)
   Genes: spiu:SPICUR_01395 or bmed:GYM46_14115 or eau:DI57_09955

4. Selenocysteine synthase, EC 2.9.1.1
   L-Seryl-tRNA(Sec) + Selenophosphate <=> L-Selenocysteinyl-tRNA(Sec) + Phosphate + 2 H+  (cytosol)
   Genes: lni:CWR52_11840 or ern:BFV67_02375

5. methaneselenol:NADP+ oxidoreductase, EC 1.8.1.9
   Methylselenic acid + 2 NADPH + 3 H+ <=> Methaneselenol + 2 H2O + 2 NADP  (cytosol)
   Genes: tac:Ta0984 or mkn:MKAN_27165 or sali:L593_11230 or mche:BB28_13670 or hdl:HALDL1_09755 or chy:CHY_0560 or eec:EcWSU1_01472 or elm:ELI_0642

6. Se-methyl-L-selenocysteine methaneselenol-lyase (deaminating; pyruvate-forming), EC 4.4.1.16
   H2O + Se-Methylselenocysteine <=> NH3 + Pyruvate + Methaneselenol  (cytosol)
   Genes: lni:CWR52_02685

7. Selenocystathionine L-homocysteine-lyase (deaminating), EC 4.4.1.8
   H2O + Selenocystathionine <=> NH3 + Pyruvate + Selenohomocysteine  (cytosol)
   Genes: tta:Theth_1508 or lni:CWR52_02380 or ecln:ECNIH4_03195 or lni:CWR52_16210

8. 5-methyltetrahydropteroyltri-L-glutamate:L-selenohomocysteine Se-methyltransferase, EC 2.1.1.13, 2.1.1.14
   5-Methyltetrahydropteroyltri-L-glutamate + Selenohomocysteine <=> Tetrahydropteroyltri-L-glutamate + Selenomethionine  (cytosol)
   Genes: lni:CWR52_11325 or ebg:FAI37_18710 or daa:AKL17_2636 or lni:CWR52_01240 or lni:CWR52_13610

9. Selenomethionine methanethiol-lyase (deaminating), EC 4.4.1.1, 4.4.1.11
   Selenomethionine + H2O <=> Methaneselenol + NH3 + 2-Oxobutyrate  (cytosol)
   Genes: lni:CWR52_02685

10. O-phosphorylhomoserine phosphate-lyase (adding selenocysteine), EC 2.5.1.48
   O-Phosphorylhomoserine + Selenocysteine <=> Phosphate + Selenocystathionine  (cytosol)
   Genes: ern:BFV67_21605 or sfv:SFV_4009

Genes: lni:CWR52_17225, sno:Snov_3279, ecle:ECNIH2_18185, mno:Mnod_1799, ksc:CD178_02331, maqu:Maq22A_c18930, rpe:RPE_1761, rop:ROP_09870, actp:B6G06_02445, wsu:WS1008, lni:CWR52_11325, ebg:FAI37_18710, daa:AKL17_2636, lni:CWR52_01240, lni:CWR52_13610, spiu:SPICUR_01395, bmed:GYM46_14115, eau:DI57_09955, tac:Ta0984, mkn:MKAN_27165, sali:L593_11230, mche:BB28_13670, hdl:HALDL1_09755, chy:CHY_0560, eec:EcWSU1_01472, elm:ELI_0642, lni:CWR52_11840, ern:BFV67_02375, tta:Theth_1508, lni:CWR52_02380, ecln:ECNIH4_03195, lni:CWR52_16210, ern:BFV67_21605, sfv:SFV_4009, lni:CWR52_02685

Subsystem: Selenocompound metabolism